Glycolysis in Simplicispira metamorpha

Class: Carbohydrate degradation. Proteins placed by automatic annotation (unreviewed entries).

Sub-pathway: D-glyceraldehyde 3-phosphate and glycerone phosphate from D-glucose
Step 2 of 4: glucose-6-phosphate isomerase (EC 5.3.1.9). Genes: pgi (EV674_13423, A0A4R2N0R5)
  alpha-D-glucose 6-phosphate = beta-D-fructose 6-phosphate [RHEA:11816]
Step 4 of 4: fructose-bisphosphate aldolase (EC 4.1.2.13). Genes: EV674_11451 (A0A4V2SJV6)
  beta-D-fructose 1,6-bisphosphate = D-glyceraldehyde 3-phosphate + dihydroxyacetone phosphate [RHEA:14729]

Sub-pathway: D-glyceraldehyde 3-phosphate from glycerone phosphate
Step 1 of 1: triose-phosphate isomerase (EC 5.3.1.1). Genes: tpiA (EV674_10217, A0A4R2NFK7)
  D-glyceraldehyde 3-phosphate = dihydroxyacetone phosphate [RHEA:18585]

Sub-pathway: pyruvate from D-glyceraldehyde 3-phosphate
Step 2 of 5: phosphoglycerate kinase (EC 2.7.2.3). Genes: pgk (EV674_11444, A0A4R2N830)
  (2R)-3-phosphoglycerate + ATP = (2R)-3-phospho-glyceroyl phosphate + ADP [RHEA:14801]
Step 3 of 5: phosphoglycerate mutase (2,3-diphosphoglycerate-dependent) (EC 5.4.2.11); phosphoglycerate mutase (2,3-diphosphoglycerate-independent) (EC 5.4.2.12). Genes: gpmA (EV674_11063, A0A4R2NAE5)
  (2R)-2-phosphoglycerate = (2R)-3-phosphoglycerate [RHEA:15901]
Step 4 of 5: phosphopyruvate hydratase (EC 4.2.1.11). Genes: eno (EV674_10274, A0A4V2SKM6)
  (2R)-2-phosphoglycerate = phosphoenolpyruvate + H2O [RHEA:10164]
Step 5 of 5: pyruvate kinase (EC 2.7.1.40). Genes: EV674_11447 (A0A4R2N814)
  pyruvate + ATP = phosphoenolpyruvate + ADP + H(+) [RHEA:18157]
